MapMan bin: Enzyme classification > EC_2 transferases > EC_2.8 transferase transferring sulfur-containing group
Species: Aegilops tauschii
Database: MapMan bin assignment (PLAZA 5.0)
Identifier: 50.2.8
Parent bin: Enzyme classification > EC_2 transferases

Genes assigned to this bin (48):
AET3Gv20862300 AET7Gv21032400 AET3Gv20715200 AET6Gv20071600 AET2Gv20839800 AET5Gv20825100 AET2Gv20677200 AET6Gv20646400 AET1Gv20609400 AET2Gv20101900 AET3Gv20956300 AET1Gv20718800 AET2Gv20083300 AET2Gv20029100 AET3Gv20956400 AET3Gv21052400 AET1Gv20064200 AET2Gv21179100 AET7Gv21137700 AET7Gv21363800 AET2Gv20166100 AET2Gv20065000 AET2Gv20361300 AET1Gv20982100 AET2Gv20083600
AET3Gv21052300 AET1Gv20867100 AET2Gv21249100 AET2Gv20165900 AET6Gv20072100 AET2Gv21179200 AET5Gv20801300 AET1Gv20867400 AET3Gv20050400 AET3Gv20956500 AET2Gv20015200 AET7Gv20513800 AET2Gv20060300 AET7Gv20320300 AET2Gv20101700 AET1Gv20050200 AET2Gv20029200 AET2Gv20840000 AET1Gv20929600 AET7Gv20612800 AET7Gv20102600 AET5Gv20825800 AET7Gv21335400
